Riboflavin biosynthesis in Fulvimarina manganoxydans

Class: Cofactor biosynthesis. Proteins placed by automatic annotation (unreviewed entries).

Sub-pathway: 2-hydroxy-3-oxobutyl phosphate from D-ribulose 5-phosphate
Step 1 of 1: 3,4-dihydroxy-2-butanone-4-phosphate synthase (EC 4.1.99.12). Genes: ribB (SAMN06297251_10715, A0A1W2BNK2)
  D-ribulose 5-phosphate = (2S)-2-hydroxy-3-oxobutyl phosphate + formate + H(+) [RHEA:18457]

Sub-pathway: 5-amino-6-(D-ribitylamino)uracil from GTP
Step 1 of 4: GTP cyclohydrolase II (EC 3.5.4.25). Genes: ribA (SAMN06297251_11178, A0A1W2CRS8)
  GTP + 4 H2O = 2,5-diamino-6-hydroxy-4-(5-phosphoribosylamino)-pyrimidine + formate + 2 phosphate + 3 H(+) [RHEA:23704]
Step 2 of 4: diaminohydroxyphosphoribosylaminopyrimidine deaminase (EC 3.5.4.26); 5-amino-6-(5-phosphoribosylamino)uracil reductase (EC 1.1.1.193). Genes: SAMN06297251_103156 (A0A1W1ZWA8)
  2,5-diamino-6-hydroxy-4-(5-phosphoribosylamino)-pyrimidine + H2O + H(+) = 5-amino-6-(5-phospho-D-ribosylamino)uracil + NH4(+) [RHEA:21868]
  5-amino-6-(5-phospho-D-ribitylamino)uracil + NADP(+) = 5-amino-6-(5-phospho-D-ribosylamino)uracil + NADPH + H(+) [RHEA:17845]

Sub-pathway: riboflavin from 2-hydroxy-3-oxobutyl phosphate and 5-amino-6-(D-ribitylamino)uracil
Step 1 of 2: 6,7-dimethyl-8-ribityllumazine synthase (EC 2.5.1.78). Genes: ribH (SAMN06297251_103158, A0A1W1ZVF8)
  (2S)-2-hydroxy-3-oxobutyl phosphate + 5-amino-6-(D-ribitylamino)uracil = 6,7-dimethyl-8-(1-D-ribityl)lumazine + phosphate + 2 H2O + H(+) [RHEA:26152]
